Pathway: Vitamin B6 metabolism - Paenibacillus cellulosilyticus
KEGG pathway pcel00750
Organism: Paenibacillus cellulosilyticus (Prokaryotes > Bacteria > Bacilli > Paenibacillus)
Projected from a reference pathway through KEGG orthologs, so not all of it need apply to this organism.
Class: Metabolism > Metabolism of cofactors and vitamins

## Reactions
  2-Oxo-3-hydroxy-4-phosphobutanoate <=> O-Phospho-4-hydroxy-L-threonine. O-Phospho-4-hydroxy-L-threonine + 2-Oxoglutarate <=> 2-Oxo-3-hydroxy-4-phosphobutanoate + L-Glutamate (R05085, EC 2.6.1.52). Catalysed by phosphoserine aminotransferase: serC (HUB94_21140), serC (HUB94_09750).
  D-Ribose 5-phosphate + D-Glyceraldehyde 3-phosphate + L-Glutamine => Pyridoxal phosphate. D-Ribose 5-phosphate + D-Glyceraldehyde 3-phosphate + L-Glutamine <=> Pyridoxal phosphate + L-Glutamate + 3 H2O + Orthophosphate (R10089, EC 4.3.3.6). Catalysed by pyridoxal 5'-phosphate synthase pdxS subunit: pdxS (HUB94_30360); pyridoxal 5'-phosphate synthase pdxT subunit: pdxT (HUB94_30365).
  O-Phospho-4-hydroxy-L-threonine => 4-Hydroxy-L-threonine. O-Phospho-4-hydroxy-L-threonine + H2O <=> 4-Hydroxy-L-threonine + Orthophosphate (R05086, EC 4.2.3.1). Catalysed by threonine synthase: HUB94_24605.

## Modules complete in this genome
  Pyridoxal phosphate biosynthesis, R5P + glyceraldehyde-3P + glutamine => pyridoxal-P (M00916)
